A KEGG organism pathway
Organism: Bos javanicus (banteng) (Eukaryotes > Animals > Mammals > Artiodactyla)
Derived from the reference map by orthology, which does not show that the pathway is active here.
Only part of this genome's gene assignments is listed here.

Interactions and regulation (reference wiring, genes placed by orthology):
- Key: -> activation, -| inhibition, => induced expression, =| repressed expression, --- binding, -+- dissociation, ..> indirect effect, -/- lost interaction, ... state change.
- Tetrahydrobiopterin is linked to NOS3 (relation type not given)
- NOS3 -> Nitric oxide
- Heparan sulfate/Chondroitin sulfate/Hyaluronate --- SDC1/SDC4
- SDC1/SDC4 -> the complex of NOS3 + CAV1/CAV2/CAV3 + 133233461 [CALM] + HSP90B1 (indirect effect)
- Calcium cation -> NOS3 (indirect effect)
- NFE2L2 => HMOX1; GSTP1/133241545 [GSTP]; NQO1; TXN2/TXN; NOS3; NPPC; ASS1; PLAT
- the complex of CDH5 + KDR + CTNNB1 -> PRKAA1/PRKAA2; PIK3CD group (PIK3CD, PIK3CA, PIK3CB, PIK3R1, PIK3R3, PIK3R2) (indirect effect)
- PIK3CD group -> AKT3/AKT2/AKT1; ITGA2B/ITGAV/ITGB3 (indirect effect)
- AKT3/AKT2/AKT1 -> NOS3 (phosphorylation)
- MAPK7 -> NFE2L2 (phosphorylation)
- MEF2A/MEF2C => KLF2
- KLF2 => HMOX1; GSTP1/133241545 [GSTP]; NQO1; TXN2/TXN; NOS3; NPPC; ASS1; PLAT
- KLF2 --- NFKB1/RELA
- NFKB1/RELA => MMP2; CTSL; 133231811 [CCL2]; 133250646 [ICAM1]; SELE; TNF; IL1B; IFNG; PDGFA; EDN1
- PTK2 -> AKT3/AKT2/AKT1 (indirect effect)
- NFE2L2 -> DUSP1 (indirect effect)
- DUSP1 -| MAPK8/MAPK10/MAPK9; MAPK14 group (MAPK14, MAPK13, MAPK12, MAPK11) (phosphorylation)
- MAPK14 group -> FOS/JUN (phosphorylation)
- FOS/JUN => MMP2; CTSL; 133231811 [CCL2]; 133250646 [ICAM1]; SELE; TNF; IL1B; IFNG; PDGFA; EDN1
- MAPK8/MAPK10/MAPK9 -> FOS/JUN (phosphorylation)
- RHOA -> ACTG1/ACTB
- the complex of CDH5 + KDR -> ITGAV/ITGB3 (indirect effect)
- ITGAV/ITGB3 -> NFKB1/RELA (indirect effect)
- TNFRSF1A -> MAP3K7; MAP3K5 (indirect effect)
- MAP3K7 -> IKBKG/CHUK/IKBKB (phosphorylation)
- IKBKG/CHUK/IKBKB -> NFKB1/RELA (indirect effect)
- MAP3K5 -> MAP2K4/MAP2K7; MAP2K4 (phosphorylation)
- MAP2K4 -> MAPK14 group (phosphorylation)
- MAP2K4/MAP2K7 -> MAPK8/MAPK10/MAPK9 (phosphorylation)
- IL1R1/IL1R2 -> MAP3K7; MAP3K5 (indirect effect)
- TP53 --- 133256086 [SUMO]
- BMP4 -> BMPR2 group (BMPR2, ACVR2A, ACVR2B, BMPR1A)
- BMPR2 group -> the complex of 133230095 [CYBA] + NCF2 + RAC2 (indirect effect)
- the complex of 133230095 [CYBA] + NCF2 + RAC2 -> Superoxide (indirect effect)
- PIAS4 -> the complex of TP53 + 133256086 [SUMO]
- TP53 -| BCL2 (indirect effect)

Genes:
- NQO1 (133230375): NAD(P)H dehydrogenase (quinone) [K00355; EC 1.6.5.2]
- HMOX1 (133247885): heme oxygenase 1 [K00510; EC 1.14.14.18]
- PIK3CD (133227815): phosphatidylinositol-4,5-bisphosphate 3-kinase catalytic subunit alpha/beta/delta [K00922; EC 2.7.1.153]
- PIK3CA (133246704): phosphatidylinositol-4,5-bisphosphate 3-kinase catalytic subunit alpha/beta/delta [K00922; EC 2.7.1.153]
- PIK3CB (133249688): phosphatidylinositol-4,5-bisphosphate 3-kinase catalytic subunit alpha/beta/delta [K00922; EC 2.7.1.153]
- PLAT (133240045): tissue plasminogen activator [K01343; EC 3.4.21.68]
- CTSL (133252996): cathepsin L [K01365; EC 3.4.22.15]
- MMP2 (133230186): matrix metalloproteinase-2 (gelatinase A) [K01398; EC 3.4.24.24]
- ASS1 (133257646): argininosuccinate synthase [K01940; EC 6.3.4.5]
- CTNNB1 (133235098): catenin beta 1 [K02105]
- BCL2 (133237830): apoptosis regulator Bcl-2 [K02161]
- 133233461: calmodulin-alpha-like [K02183]
- NFKB1 (133249306): nuclear factor NF-kappa-B p105 subunit [K02580]
- PIK3R1 (133233505): phosphoinositide-3-kinase regulatory subunit alpha/beta/delta [K02649]
- PIK3R3 (133244661): phosphoinositide-3-kinase regulatory subunit alpha/beta/delta [K02649]
- PIK3R2 (133250392): phosphoinositide-3-kinase regulatory subunit alpha/beta/delta [K02649]
- TNF (133236889): tumor necrosis factor superfamily, member 2 [K03156]
- TNFRSF1A (133248262): tumor necrosis factor receptor superfamily member 1A [K03158]
- TXN2 (133247915): thioredoxin [K03671]
- TXN (133253147): thioredoxin [K03671]
- PDGFA (133238844): platelet-derived growth factor subunit A [K04359]
- FOS (133254987): proto-oncogene protein c-fos [K04379]
- IL1R1 (133256751): interleukin 1 receptor type I [K04386]
- IL1R2 (133256747): interleukin 1 receptor type II [K04387]
- MAP3K5 (133254071): mitogen-activated protein kinase kinase kinase 5 [K04426; EC 2.7.11.25]
- MAP3K7 (133253948): mitogen-activated protein kinase kinase kinase 7 [K04427; EC 2.7.11.25]
- MAP2K4 (133232110): mitogen-activated protein kinase kinase 4 [K04430; EC 2.7.12.2]
- MAP2K7 (133250747): mitogen-activated protein kinase kinase 7 [K04431; EC 2.7.12.2]
- MAPK8 (133240572): mitogen-activated protein kinase 8/9/10 (c-Jun N-terminal kinase) [K04440; EC 2.7.11.24]
- MAPK10 (133249809): mitogen-activated protein kinase 8/9/10 (c-Jun N-terminal kinase) [K04440; EC 2.7.11.24]
- MAPK9 (133250268): mitogen-activated protein kinase 8/9/10 (c-Jun N-terminal kinase) [K04440; EC 2.7.11.24]
- MAPK14 (133236154): p38 MAP kinase [K04441; EC 2.7.11.24]
- MAPK13 (133236156): p38 MAP kinase [K04441; EC 2.7.11.24]
- MAPK12 (133248575): p38 MAP kinase [K04441; EC 2.7.11.24]
- MAPK11 (133248576): p38 MAP kinase [K04441; EC 2.7.11.24]
- JUN (133244514): transcription factor AP-1 [K04448]
- TP53 (133231389): tumor protein p53 [K04451]
- MEF2C (133251657): MADS-box transcription enhancer factor 2C [K04454]
- AKT3 (133227689): RAC serine/threonine-protein kinase [K04456; EC 2.7.11.1]
- AKT2 (133230605): RAC serine/threonine-protein kinase [K04456; EC 2.7.11.1]
- AKT1 (133234666): RAC serine/threonine-protein kinase [K04456; EC 2.7.11.1]
- MAPK7 (133232150): mitogen-activated protein kinase 7 [K04464; EC 2.7.11.24]
- CHUK (133239280): inhibitor of nuclear factor kappa-B kinase subunit alpha [K04467; EC 2.7.11.10]
- RHOA (133235749): Ras homolog gene family, member A [K04513]
- IL1B (133257086): interleukin 1 beta [K04519]
- BMP4 (133254724): bone morphogenetic protein 4 [K04662]
- ACVR2A (133260276): activin receptor type-2A [K04670; EC 2.7.11.30]
- BMPR2 (133227331): bone morphogenetic protein receptor type-2 [K04671; EC 2.7.11.30]
- BMPR1A (133240543): bone morphogenetic protein receptor type-1A [K04673; EC 2.7.11.30]
- IFNG (133247575): interferon gamma [K04687]
- RELA (133241457): transcription factor p65 [K04735]
- TRPV4 (133228967): transient receptor potential cation channel subfamily V member 4 [K04973]
- KDR (133249556): kinase insert domain protein receptor [K05098; EC 2.7.10.1]
- NFE2L2 (133258097): nuclear factor erythroid 2-related factor 2 [K05638]
- ACTG1 (133232765): actin beta/gamma 1 [K05692]
- ACTB (133238783): actin beta/gamma 1 [K05692]
- PTK2 (133260283): focal adhesion kinase 1 [K05725; EC 2.7.10.2]
- SDC1 (133257392): syndecan 1 [K06257]
- CAV1 (133246089): caveolin 1 [K06278]
- ITGA2B (133232547): integrin alpha 2B [K06476]
- ITGAV (133257476): integrin alpha V [K06487]
- 133250646: intercellular adhesion molecule 1 [K06490]
- ITGB3 (133232606): integrin beta 3 [K06493]
- SELE (133227718): selectin, endothelial cell [K06494]
- CDH5 (133230260): cadherin 5, type 2, VE-cadherin [K06533]
- PRKAA1 (133233645): 5'-AMP-activated protein kinase, catalytic alpha subunit [K07198; EC 2.7.11.31]
- PRKAA2 (133244528): 5'-AMP-activated protein kinase, catalytic alpha subunit [K07198; EC 2.7.11.31]
- IKBKB (133240049): inhibitor of nuclear factor kappa-B kinase subunit beta [K07209; EC 2.7.11.10]
- IKBKG (133242832): inhibitor of nuclear factor kappa-B kinase subunit gamma [K07210]
- RAC2 (133247934): Ras-related C3 botulinum toxin substrate 2 [K07860]
- 133230095: cytochrome b-245, alpha polypeptide [K08009]
- NCF2 (133228082): neutrophil cytosolic factor 2 [K08010]
- MEF2A (133234092): MADS-box transcription enhancer factor 2A [K09260]
- HSP90B1 (133247820): heat shock protein 90kDa beta [K09487]
- 133256086: small ubiquitin-related modifier 1-like [K12160]
- NPPC (133230593): natriuretic peptide C [K12336]
- CAV2 (133246092): caveolin 2 [K12958]
- CAV3 (133235175): caveolin 3 [K12959]
- NOS3 (133246648): nitric-oxide synthase, endothelial [K13242; EC 1.14.13.39]
- ACVR2B (133235065): activin receptor type-2B [K13596; EC 2.7.11.30]
- 133231811: C-C motif chemokine 2 [K14624]
- PIAS4 (133250872): E3 SUMO-protein ligase PIAS4 [K16065; EC 2.3.2.27]
- SDC4 (133259784): syndecan 4 [K16338]
- EDN1 (133236695): endothelin-1 [K16366]
- KLF2 (133250461): krueppel-like factor 2 [K17845]
- DUSP1 (133233425): dual specificity protein phosphatase 1 [K21278; EC 3.1.3.16, 3.1.3.48]
- GSTP1 (133241544): glutathione S-transferase P [K23790; EC 2.5.1.18]
- 133241545: glutathione S-transferase P [K23790; EC 2.5.1.18]

The pathway described above: Fluid shear stress and atherosclerosis - Bos javanicus (banteng)
KEGG pathway bjv05418
Class: Human Diseases > Cardiovascular disease
